# Protein biosynthesis > ribosome biogenesis > large ribosomal subunit (LSU) > LSU proteome > component RPP3

Organism: Vaccinium macrocarpon
Source: MapMan bin assignment (PLAZA 5.0)

Genes assigned to this bin (1):
- vmacro20836

Identifier: 17.1.2.1.48
Parent bin: Protein biosynthesis > ribosome biogenesis > large ribosomal subunit (LSU) > LSU proteome
